Organism: Caballeronia calidae. Proteins placed by automatic annotation (unreviewed entries).

Member: thymidylate synthase (EC 2.1.1.45). Genes: thyA (AWB78_03412, A0A158C2U6)
  dUMP + (6R)-5,10-methylene-5,6,7,8-tetrahydrofolate = 7,8-dihydrofolate + dTMP [RHEA:12104]

Pathway: dTTP biosynthesis (pyrimidine metabolism) in Caballeronia calidae.
